Organism: Lactuca sativa
Source: MapMan bin assignment (PLAZA 5.0)

Genes assigned to this bin (1):
- Lsat_1_v5_gn_0_5341

MapMan bin: Protein homeostasis > ubiquitin-proteasome system > N-degron pathways > Pro/N-degron pathway > GID ubiquitination complex > deubiquitinase component (GID6/UBP14)
Identifier: 19.2.1.3.1.6
Parent bin: Protein homeostasis > ubiquitin-proteasome system > N-degron pathways > Pro/N-degron pathway > GID ubiquitination complex
